Glycolysis in Arachidicoccus soli KIS59-12

Genome GCF_003600625.1 (Bacteroidota); 11 of 18 orthologous groups present.

- Pgi, Glucose-6-phosphate isomerase (COG0166; EC 5.3.1.9): D6B99_RS09720 (WP_119987575.1, 553 aa)
  alpha-D-glucose 6-phosphate = beta-D-fructose 6-phosphate
- PfkA, 6-phosphofructokinase, ATP- or PPi-dependent (COG0205; EC 2.7.1.11;EC 2.7.1.90): D6B99_RS03670 (WP_205569585.1, 327 aa)
  beta-D-fructose 6-phosphate + ATP = beta-D-fructose 1,6-bisphosphate + ADP + H(+); beta-D-fructose 6-phosphate + diphosphate = beta-D-fructose 1,6-bisphosphate + phosphate + H(+)
- RbsK, 6-phosphofructokinase, ribokinase family (COG0524; EC 2.7.1.11): D6B99_RS03090 (WP_119984971.1, 347 aa), D6B99_RS13220 (WP_119989265.1, 305 aa)
  beta-D-fructose 6-phosphate + ATP = beta-D-fructose 1,6-bisphosphate + ADP + H(+)
- Fba, Fructose bisphosphate aldolase, class II (COG0191; EC 4.1.2.13): D6B99_RS09755 (WP_119987595.1, 357 aa)
  beta-D-fructose 1,6-bisphosphate = D-glyceraldehyde 3-phosphate + dihydroxyacetone phosphate
- FbaB, Fructose bisphosphate aldolase, class IA (COG1830; EC 4.1.2.13): D6B99_RS04825 (WP_119985636.1, 359 aa)
  beta-D-fructose 1,6-bisphosphate = D-glyceraldehyde 3-phosphate + dihydroxyacetone phosphate
- TpiA, Triosephosphate isomerase (COG0149; EC 5.3.1.1): D6B99_RS01980 (WP_119984567.1, 253 aa)
  D-glyceraldehyde 3-phosphate = dihydroxyacetone phosphate
- GapA, Glyceraldehyde-3-phosphate dehydrogenase (COG0057; EC 1.2.1.12): D6B99_RS09345 (WP_119987388.1, 325 aa), D6B99_RS16965 (WP_119990624.1, 336 aa)
  D-glyceraldehyde 3-phosphate + phosphate + NAD(+) = (2R)-3-phospho-glyceroyl phosphate + NADH + H(+)
- Pgk, 3-phosphoglycerate kinase (COG0126; EC 2.7.2.3): D6B99_RS00455 (WP_119984027.1, 397 aa)
  (2R)-3-phosphoglycerate + ATP = (2R)-3-phospho-glyceroyl phosphate + ADP
- GpmI, Phosphoglycerate mutase, BPG-independent (COG0696; EC 5.4.2.12): D6B99_RS13590 (WP_119989397.1, 509 aa)
  (2R)-2-phosphoglycerate = (2R)-3-phosphoglycerate
- Eno, Enolase (COG0148; EC 4.2.1.11): D6B99_RS09550 (WP_119987497.1, 425 aa)
  (2R)-2-phosphoglycerate = phosphoenolpyruvate + H2O
- PykF, Pyruvate kinase (COG0469; EC 2.7.1.40): D6B99_RS03675 (WP_119985190.1, 502 aa)
  pyruvate + ATP = phosphoenolpyruvate + ADP + H(+)
Not found in this genome: Glk (COG0837), Hxk (COG5026), OxdD (COG2140), Pfk2 (COG4809), Fba1 (COG3588), GpmA (COG0588), ApgM (COG3635)
